Coenzyme A biosynthesis in Pediococcus acidilactici DSM 20284

Class: Cofactor biosynthesis. Proteins placed by automatic annotation (unreviewed entries).

Sub-pathway: CoA from (R)-pantothenate
Step 1 of 5: pantothenate kinase (EC 2.7.1.33). Genes: coaA (HMPREF0623_1719, E0NI88)
  (R)-pantothenate + ATP = (R)-4'-phosphopantothenate + ADP + H(+) [RHEA:16373]
Step 3 of 5: phosphopantothenoylcysteine decarboxylase (EC 4.1.1.36); phosphopantothenate--cysteine ligase (CTP) (EC 6.3.2.5). Genes: coaBC (HMPREF0623_0213, E0NF01)
  N-[(R)-4-phosphopantothenoyl]-L-cysteine + H(+) = (R)-4'-phosphopantetheine + CO2 [RHEA:16793]
  (R)-4'-phosphopantothenate + L-cysteine + CTP = N-[(R)-4-phosphopantothenoyl]-L-cysteine + CMP + diphosphate + H(+) [RHEA:19397]
Step 4 of 5: pantetheine-phosphate adenylyltransferase (EC 2.7.7.3). Genes: coaD (HMPREF0623_0602, E0NE92)
  (R)-4'-phosphopantetheine + ATP + H(+) = 3'-dephospho-CoA + diphosphate [RHEA:19801]
Step 5 of 5: dephospho-CoA kinase (EC 2.7.1.24). Genes: coaE (HMPREF0623_0137, E0NES5)
  3'-dephospho-CoA + ATP = ADP + CoA + H(+) [RHEA:18245]
